2-deoxy-D-ribose 1-phosphate degradation in Streptococcus cuniculi

Class: Carbohydrate degradation. Proteins placed by automatic annotation (unreviewed entries).

Sub-pathway: D-glyceraldehyde 3-phosphate and acetaldehyde from 2-deoxy-alpha-D-ribose 1-phosphate
Step 2 of 2: deoxyribose-phosphate aldolase (EC 4.1.2.4). Genes: deoC (BU202_02605, A0A1Q8E9R4)
  2-deoxy-D-ribose 5-phosphate = D-glyceraldehyde 3-phosphate + acetaldehyde [RHEA:12821]
